L-arabinose degradation via L-ribulose in Arthrobacter crystallopoietes BAB-32

Class: Carbohydrate degradation. Proteins placed by automatic annotation (unreviewed entries).

Sub-pathway: D-xylulose 5-phosphate from L-arabinose (bacterial route)
Step 2 of 3: ribulokinase (EC 2.7.1.16). Genes: araB (D477_003853, N1V2H0)
  D-ribulose + ATP = D-ribulose 5-phosphate + ADP + H(+) [RHEA:17601]
  L-ribulose + ATP = L-ribulose 5-phosphate + ADP + H(+) [RHEA:22072]
